A KEGG organism pathway
Organism: Marinagarivorans cellulosilyticus (Prokaryotes > Bacteria > other Gammaproteobacteria > Marinagarivorans)
Derived from the reference map by orthology, which does not show that the pathway is active here.
Only part of this genome's gene assignments is listed here.

Genes:
* MARGE09_P2019: preprotein translocase subunit SecA [K03070; EC 7.4.2.8]
* MARGE09_P0913: signal peptidase I [K03100; EC 3.4.21.89]
* MARGE09_P1363: signal peptidase I [K03100; EC 3.4.21.89]
* MARGE09_P0753: signal peptidase II [K03101; EC 3.4.23.36]
* MARGE09_P1396: signal recognition particle subunit SRP54 [K03106; EC 3.6.5.4]
* MARGE09_P3941: fused signal recognition particle receptor [K03110]

The pathway described above: Protein export - Marinagarivorans cellulosilyticus
KEGG pathway marq03060
Class: Genetic Information Processing > Folding, sorting and degradation
